Pantothenate/CoA biosynthesis in Roseinatronobacter S2

Genome GCF_029581395.1 (Alphaproteobacteria); 6 of 13 orthologous groups present.

- PanB, Ketopantoate hydroxymethyltransferase (COG0413; EC 2.1.2.11): P8S53_RS13220 (WP_277804439.1, 269 aa)
  (6R)-5,10-methylene-5,6,7,8-tetrahydrofolate + 3-methyl-2-oxobutanoate + H2O = 2-dehydropantoate + (6S)-5,6,7,8-tetrahydrofolate
- PanC, Pantothenate synthetase (pantoate--beta-alanine ligase, AMP-forming) (COG0414; EC 6.3.2.1): P8S53_RS13215 (WP_277804438.1, 289 aa)
  (R)-pantoate + beta-alanine + ATP = (R)-pantothenate + AMP + diphosphate + H(+)
- CoaA, Pantothenate kinase (COG1072; EC 2.7.1.33): P8S53_RS16915 (WP_277807008.1, 214 aa)
  (R)-pantothenate + ATP = (R)-4'-phosphopantothenate + ADP + H(+)
- CoaBC, Phosphopantothenoylcysteine synthetase (COG0452; EC 4.1.1.36;EC 6.3.2.5): P8S53_RS02160 (WP_277805531.1, 422 aa), P8S53_RS10490 (WP_277803918.1, 396 aa)
  N-[(R)-4-phosphopantothenoyl]-L-cysteine + H(+) = (R)-4'-phosphopantetheine + CO2; (R)-4'-phosphopantothenate + L-cysteine + CTP = N-[(R)-4-phosphopantothenoyl]-L-cysteine + CMP + diphosphate + H(+)
- CoaD, Phosphopantetheine adenylyltransferase (COG0669; EC 2.7.7.3): P8S53_RS14425 (WP_277804667.1, 164 aa)
  (R)-4'-phosphopantetheine + ATP + H(+) = 3'-dephospho-CoA + diphosphate
- CoaE, Dephospho-CoA kinase (COG0237; EC 2.7.1.24): P8S53_RS01690 (WP_277805443.1, 194 aa)
  3'-dephospho-CoA + ATP = ADP + CoA + H(+)
Not found in this genome: PanE (COG1893), PanD (COG0853), GadA (COG0076), aPPS (COG1701), PanK (COG5146), PoK (COG1829), CAB4 (COG1019)
